MapMan bin: RNA biosynthesis > RNA polymerase I-dependent transcription > transcription initiation factor (BRP1)
Species: Salvia bowleyana
Database: MapMan bin assignment (PLAZA 5.0)
Identifier: 15.2.2
Parent bin: RNA biosynthesis > RNA polymerase I-dependent transcription

Genes assigned to this bin (1):
- SalBow1G4613
